L-methionine biosynthesis via salvage pathway in Trinickia fusca

Class: Amino-acid biosynthesis. Proteins placed by automatic annotation (unreviewed entries).

Other members. Genes: D7S89_01345 (A0A494XVV0)
